Pathway: O-Antigen nucleotide sugar biosynthesis - Pseudodesulfovibrio methanolicus
KEGG pathway pmen00541
Organism: Pseudodesulfovibrio methanolicus (Prokaryotes > Bacteria > Thermodesulfobacteriota > Pseudodesulfovibrio)
Projected from a reference pathway through KEGG orthologs, so not all of it need apply to this organism.
Only part of this genome's gene assignments is listed here.
Class: Metabolism > Glycan biosynthesis and metabolism

ADP-LDmanHep biosynthesis, sedoheptulose-7P => ADP-LDmanHep (module M00064, complete in this genome)
1) Sedoheptulose 7-phosphate => D-glycero-beta-D-manno-Heptose 7-phosphate. Reaction R05645.
2) D-glycero-beta-D-manno-Heptose 7-phosphate => D-glycero-beta-D-manno-Heptose 1,7-bisphosphate. ATP + D-glycero-beta-D-manno-Heptose 7-phosphate <=> ADP + D-glycero-beta-D-manno-Heptose 1,7-bisphosphate (R05646, EC 2.7.1.167). Catalysed by D-glycero-beta-D-manno-heptose-7-phosphate kinase: rfaE1 (V8V93_02560).
3) D-glycero-beta-D-manno-Heptose 1,7-bisphosphate => D-glycero-beta-D-manno-Heptose 1-phosphate. D-glycero-beta-D-manno-Heptose 1,7-bisphosphate + H2O <=> D-glycero-beta-D-manno-Heptose 1-phosphate + Orthophosphate (R05647, EC 3.1.3.82). Catalysed by D-glycero-D-manno-heptose 1,7-bisphosphate phosphatase: gmhB (V8V93_08890).
4) D-glycero-beta-D-manno-Heptose 1-phosphate => ADP-D-glycero-beta-D-manno-heptose. ATP + D-glycero-beta-D-manno-Heptose 1-phosphate <=> Diphosphate + ADP-D-glycero-beta-D-manno-heptose (R05644, EC 2.7.7.70). Catalysed by D-glycero-beta-D-manno-heptose 1-phosphate adenylyltransferase: rfaE2 (V8V93_01440).
5) ADP-D-glycero-beta-D-manno-heptose <=> ADP-L-glycero-beta-D-manno-heptose (R05176, EC 5.1.3.20). Catalysed by ADP-L-glycero-D-manno-heptose 6-epimerase: rfaD (V8V93_00005).

dTDP-L-Rha biosynthesis, Glc-1P => dTDP-L-Rha (module M00793, complete in this genome)
1) D-Glucose 1-phosphate => dTDP-glucose. dTTP + D-Glucose 1-phosphate <=> Diphosphate + dTDP-glucose (R02328, EC 2.7.7.24). Catalysed by glucose-1-phosphate thymidylyltransferase: rfbA (V8V93_13600).
2) dTDP-glucose => dTDP-4-oxo-6-deoxy-D-glucose. dTDP-glucose <=> dTDP-4-oxo-6-deoxy-D-glucose + H2O (R06513, EC 4.2.1.46). Catalysed by dTDP-glucose 4,6-dehydratase: rfbB (V8V93_13410).
3) dTDP-4-oxo-6-deoxy-D-glucose <=> dTDP-4-dehydro-beta-L-rhamnose (R06514, EC 5.1.3.13). Catalysed by dTDP-4-dehydrorhamnose 3,5-epimerase: rfbC (V8V93_09905).
4) dTDP-4-dehydro-beta-L-rhamnose => dTDP-L-rhamnose. dTDP-L-rhamnose + NADP+ <=> dTDP-4-dehydro-beta-L-rhamnose + NADPH + H+ (R02777, EC 1.1.1.133). Catalysed by dTDP-4-dehydrorhamnose reductase: rfbD (V8V93_13415).

CMP-KDO biosynthesis, ribulose-5P => CMP-KDO (module M00063, complete in this genome)
1) D-Ribulose 5-phosphate <=> D-Arabinose 5-phosphate. Reaction R01530.
2) D-Arabinose 5-phosphate => 3-Deoxy-D-manno-octulosonate 8-phosphate. 3-Deoxy-D-manno-octulosonate 8-phosphate + Orthophosphate <=> Phosphoenolpyruvate + D-Arabinose 5-phosphate + H2O (R03254, EC 2.5.1.55). Catalysed by 2-dehydro-3-deoxyphosphooctonate aldolase (KDO 8-P synthase): kdsA (V8V93_12550).
3) 3-Deoxy-D-manno-octulosonate 8-phosphate => 3-Deoxy-D-manno-octulosonate. Reaction R03350.
4) 3-Deoxy-D-manno-octulosonate => CMP-3-deoxy-D-manno-octulosonate. CTP + 3-Deoxy-D-manno-octulosonate <=> Diphosphate + CMP-3-deoxy-D-manno-octulosonate (R03351, EC 2.7.7.38). Catalysed by 3-deoxy-manno-octulosonate cytidylyltransferase (CMP-KDO synthetase): kdsB (V8V93_08905).

CDP-Tyv biosynthesis, Glc-1P => CDP-Par => CDP-Tyv (module M01029, partly present)
1) D-Glucose 1-phosphate <=> CDP-glucose. CTP + D-Glucose 1-phosphate <=> Diphosphate + CDP-glucose (R00956, EC 2.7.7.33). Catalysed by glucose-1-phosphate cytidylyltransferase: rfbF (V8V93_13750).
2) CDP-glucose => CDP-4-dehydro-6-deoxy-D-glucose. CDP-glucose <=> CDP-4-dehydro-6-deoxy-D-glucose + H2O (R02426, EC 4.2.1.45). Catalysed by CDP-glucose 4,6-dehydratase: rfbG (V8V93_13755), rfbG (V8V93_14965).
3) CDP-4-dehydro-6-deoxy-D-glucose => CDP-4-dehydro-3,6-dideoxy-D-glucose. Reaction R03391 or R03392.
4) CDP-4-dehydro-3,6-dideoxy-D-glucose => CDP-3,6-dideoxy-D-glucose. Reaction R04265.
5) CDP-3,6-dideoxy-D-glucose <=> CDP-3,6-dideoxy-D-mannose (R04266, EC 5.1.3.10). Catalysed by CDP-paratose 2-epimerase: V8V93_02240.

Further reactions
  UDP-N-acetyl-alpha-D-glucosamine => UDP-2-acetamido-2,6-dideoxy-beta-L-arabino-hexos-4-ulose. UDP-N-acetyl-alpha-D-glucosamine <=> UDP-2-acetamido-2,6-dideoxy-beta-L-arabino-hexos-4-ulose + H2O (R09697, EC 4.2.1.115). Catalysed by UDP-N-acetylglucosamine 4,6-dehydratase: pseB (V8V93_03305).
  UDP-glucose => UDP-glucuronate. UDP-glucose + H2O + 2 NAD+ <=> UDP-glucuronate + 2 NADH + 2 H+ (R00286, EC 1.1.1.22). Catalysed by UDPglucose 6-dehydrogenase: V8V93_11125.
  D-glycero-alpha-D-manno-Heptose 1,7-bisphosphate => D-glycero-alpha-D-manno-Heptose 1-phosphate. D-glycero-alpha-D-manno-Heptose 1,7-bisphosphate + H2O <=> D-glycero-alpha-D-manno-Heptose 1-phosphate + Orthophosphate (R09771, EC 3.1.3.83). Catalysed by D-glycero-D-manno-heptose 1,7-bisphosphate phosphatase: gmhB.
  GDP-mannose => GDP-4-dehydro-6-deoxy-D-mannose. GDP-mannose <=> GDP-4-dehydro-6-deoxy-D-mannose + H2O (R00888, EC 4.2.1.47). Catalysed by GDPmannose 4,6-dehydratase: gmd (V8V93_03280).
  UDP-N-acetyl-alpha-D-glucosamine <=> UDP-N-acetyl-D-mannosamine (R00420, EC 5.1.3.14). Catalysed by UDP-N-acetylglucosamine 2-epimerase (non-hydrolysing): wecB (V8V93_16585).
  D-Glucose 1-phosphate <=> UDP-glucose. UTP + D-Glucose 1-phosphate <=> Diphosphate + UDP-glucose (R00289, EC 2.7.7.9). Catalysed by UTP--glucose-1-phosphate uridylyltransferase: galU (V8V93_14295).
  N-Acetyl-alpha-D-glucosamine 1-phosphate => UDP-N-acetyl-alpha-D-glucosamine. UTP + N-Acetyl-alpha-D-glucosamine 1-phosphate <=> Diphosphate + UDP-N-acetyl-alpha-D-glucosamine (R00416, EC 2.7.7.23). Catalysed by bifunctional UDP-N-acetylglucosamine pyrophosphorylase / glucosamine-1-phosphate N-acetyltransferase: glmU (V8V93_04665).

Modules complete in this genome
  CMP-KDO biosynthesis, ribulose-5P => CMP-KDO (M00063)
  ADP-LDmanHep biosynthesis, sedoheptulose-7P => ADP-LDmanHep (M00064)
  dTDP-L-Rha biosynthesis, Glc-1P => dTDP-L-Rha (M00793)
  UDP-ManNAcA biosynthesis, UDP-GlcNAc => UDP-ManNAcA (M01014)
